EMBL GEMs Mycobacterium brumae: Exchange and demand reactions
Organism: Mycobacterium brumae
136 reactions.

Boundary reactions, extracellular space, both ways: D-Glucose; H2O; H+; 2-Phosphoglycolate; L-Leucine; 3-Methylbutanoic acid; 3-Oxoadipate; L-alanine-D-glutamate-meso-2,6-diaminoheptanedioate; L-Alanine; Chloride; L-alanine-D-glutamate-meso-2,6-diaminoheptanedioate-D-alanine; 5-Dehydro-D-gluconate; L-Arabinose; Acetaldehyde; Acetate; Choline; Phosphate; Acetyl-cystine-bimane; Ammonium; Acetamide; 2-Oxoglutarate; D-Alanine; L-Threonine; L-Arginine; Allantoin; Cys-Gly; Maltose; N-Acetyl-D-glucosamine(anhydrous)N-Acetylmuramic acid; Fe3+; L-Lysine; Ornithine; Arsenite; Arsenate; Potassium; L-Proline; Beta-Alanine; Methanol; Bimane; R R 2 3 Butanediol; Butanol; Butanesulfonate; Butanesulfonate; Butyrate (n-C4:0); Benzoate; Calcium; Catechol; Cellulose (n=6 repeating units); Citrate; Magnesium; Mn2+; Co2+; Zinc; Formate; Oxalate; CO2; Cu2+; O2; L-Glutamate; Decanoate (n-C10:0); D-Serine; Hexadecenoate (n-C16:1); Octadecanoate (n-C18:0); Tetradecanoate (n-C14:0); Ethanolamine; Ethanesulfonate; Ethanesulfonate; Ethanol; H2; Fe2+; Enterochelin; Folate; D-Fructose; Glycerophosphoglycerol; Galactitol; D-Glucosamine; D-Glucuronate; Beta-1,3/1,4-glucan (Barley, n=6, Glc beta1->3,4 Glc); Beta-1,3/1,4-glucan (Barley, n=4, Glc beta1->3,4 Glc); D-Glyceraldehyde; Glycine betaine; Glycerol; Guanine; Carbonic acid; Hydrogen sulfide; Protoheme; Hexanesulfonate; L-Histidine; 4-Hydroxyphenylacetate; Hypoxanthine; Hexanoate (n-C6:0); Taurine; Isobutyrate; Indole 3 acetaldehyde; L-Isoleucine; Myo-Inositol; Isethionic acid; Isethionate; Lactose; Laminaribiose; Maltoheptaose; Maltotetraose; D-Mannose 6-phosphate; L-Methionine; Undecaprenyl-diphospho-N-acetylmuramoyl-(N-acetylglucosamine)-L-ala-D-glu-meso-2,6-diaminopimeloyl-D-ala-D-ala; Methanesulfonate; Nitrous oxide; Nitrite; Nitrate; Nitric oxide; Undecaprenyl diphosphate galactose-rhamnose-mannose-abequose-acetyl; Octanoate (n-C8:0); (R)-Pantothenate; Propionate (n-C3:0); Putrescine; Pyridoxine; Pyruvate; Sulfate; Urate; L-Valine; Spermidine; D-Ribose; D-Sorbitol; Sulfur; Sulfoacetate; Sulfoacetate; Thymine; Toluene; Trehalose; Thiosulfate; Tetradecenoate (n-C14:1); Xanthine; Xylotriose; D-Xylose; Xylobiose.
Boundary reactions, cytosol, leaves the system: 4-Hydroxy-benzyl alcohol; Siroheme.